Organism: Anthoceros agrestis
Source: MapMan bin assignment (PLAZA 5.0)

Genes assigned to this bin (1):
- AagrBONN_evm.TU.Sc2ySwM_344.2067

MapMan bin: Coenzyme metabolism > phylloquinone biosynthesis > 1,4-dihydroxy-2-naphthoyl-CoA thioesterase (MenH/DHNAT)
Identifier: 7.14.6
Parent bin: Coenzyme metabolism > phylloquinone biosynthesis
